Organism: Gambusia affinis. Proteins placed by automatic annotation (unreviewed entries).

Member: acyl-CoA (8-3)-desaturase (EC 1.14.19.44). Genes: CCH79_00015322 (A0A315W4D0)
  (8Z,11Z,14Z,17Z)-eicosatetraenoyl-CoA + 2 Fe(II)-[cytochrome b5] + O2 + 2 H(+) = (5Z,8Z,11Z,14Z,17Z)-eicosapentaenoyl-CoA + 2 Fe(III)-[cytochrome b5] + 2 H2O [RHEA:46420]

Pathway: polyunsaturated fatty acid biosynthesis (lipid metabolism) in Gambusia affinis.
